One subsystem of AGORA2 Shuttleworthia satelles DSM 14600, a genome-scale metabolic model of Shuttleworthia satelles DSM 14600, version 2.01: 450 reactions and 55 genes (part 3 of 3).

reaction | equation | compartment | EC | gene rule | PMID
Glucuronate transport in via proton symport O-Desmethylgalantamine Glucuronide | H+ [extracellular space] + O-Desmethylgalantamine Glucuronide [extracellular space] → H+ [cytosol] + O-Desmethylgalantamine Glucuronide [cytosol] | several | - | - | -
beta-glucuronidase reaction product export O-Desmethylgalantamine | O-Desmethylgalantamine [cytosol] → O-Desmethylgalantamine [extracellular space] | several | - | - | -
Glucuronate transport in via proton symport Etravarine Monohydroxylated Glucuronide (M7) | H+ [extracellular space] + Etravarine Monohydroxylated Glucuronide (M7) [extracellular space] → H+ [cytosol] + Etravarine Monohydroxylated Glucuronide (M7) [cytosol] | several | - | - | -
beta-glucuronidase reaction product export Etravarine Monohydroxylated (M1  M2  M3) | Etravarine Monohydroxylated (M1, M2, M3) [cytosol] → Etravarine Monohydroxylated (M1, M2, M3) [extracellular space] | several | - | - | -
Glucuronate transport in via proton symport Phenobarbital O-Glucuronide | H+ [extracellular space] + Phenobarbital O-Glucuronide [extracellular space] → H+ [cytosol] + Phenobarbital O-Glucuronide [cytosol] | several | - | - | -
beta-glucuronidase reaction product export P-Hydroxyphenobarbital | P-Hydroxyphenobarbital [cytosol] → P-Hydroxyphenobarbital [extracellular space] | several | - | - | -
Lead (Pb+2) ABC transporter | ATP [cytosol] + H2O [cytosol] + Lead [cytosol] → ADP [cytosol] + H+ [cytosol] + Lead [extracellular space] + phosphate [cytosol] | several | - | GCWU000342_RS02490 or GCWU000342_RS02395 or GCWU000342_RS09715 or GCWU000342_RS04115 | -
L-phenylalanine reversible transport via proton symport | H+ [extracellular space] + L-phenylalanine [extracellular space] ⇌ H+ [cytosol] + L-phenylalanine [cytosol] | several | - | - | -
Glucuronate transport in via proton symport 3-(3-Hydroxyphenyl)Propionate Glucuronide | H+ [extracellular space] + 3-(3-Hydroxyphenyl)Propionate Glucuronide [extracellular space] → H+ [cytosol] + 3-(3-Hydroxyphenyl)Propionate Glucuronide [cytosol] | several | - | - | -
beta-glucuronidase reaction product export 3-(3-hydroxyphenyl)propionate | p-hydroxyphenylpropionic acid [cytosol] → p-hydroxyphenylpropionic acid [extracellular space] | several | - | - | -
Glucuronate transport in via proton symport Phenacetin Glucuronide | H+ [extracellular space] + Phenacetin Glucuronide [extracellular space] → H+ [cytosol] + Phenacetin Glucuronide [cytosol] | several | - | - | -
Phosphate Transport In/Out via Three Na+ Symporter | 3 Sodium [extracellular space] + phosphate [extracellular space] ⇌ 3 Sodium [cytosol] + phosphate [cytosol] | several | - | GCWU000342_RS03325 | -
Pantothenate sodium symporter | Sodium [extracellular space] + (R)-Pantothenate [extracellular space] → Sodium [cytosol] + (R)-Pantothenate [cytosol] | several | - | - | -
Glucuronate transport in via proton symport Probenecid Acyl Beta-D-Glucuronide | H+ [extracellular space] + Probenecid Acyl Beta-D-Glucuronide [extracellular space] → H+ [cytosol] + Probenecid Acyl Beta-D-Glucuronide [cytosol] | several | - | - | -
beta-glucuronidase reaction product export Probenecid | Probenecid [cytosol] → Probenecid [extracellular space] | several | - | - | -
Glucuronate transport in via proton symport Prontosil Glucuronide | H+ [extracellular space] + Prontosil Glucuronide [extracellular space] → H+ [cytosol] + Prontosil Glucuronide [cytosol] | several | - | - | -
beta-glucuronidase reaction product export Prontosil | Prontosil [cytosol] → Prontosil [extracellular space] | several | - | - | -
Glucuronate transport in via proton symport Propranolol Glucuronide | H+ [extracellular space] + Propranolol Glucuronide [extracellular space] → H+ [cytosol] + Propranolol Glucuronide [cytosol] | several | - | - | -
beta-glucuronidase reaction product export Propranolol | Propranolol [cytosol] → Propranolol [extracellular space] | several | - | - | -
L-proline transport via ABC system | ATP [cytosol] + H2O [cytosol] + L-proline [extracellular space] → ADP [cytosol] + H+ [cytosol] + phosphate [cytosol] + L-proline [cytosol] | several | - | GCWU000342_RS04035 or (GCWU000342_RS04050 or GCWU000342_RS04045) | -
proline transporter | Sodium [extracellular space] + L-proline [extracellular space] ⇌ Sodium [cytosol] + L-proline [cytosol] | several | - | GCWU000342_RS07010 | -
Glucuronate transport in via proton symport Paroxetine Mii Glucuronide | H+ [extracellular space] + Paroxetine Mii Glucuronide [extracellular space] → H+ [cytosol] + Paroxetine Mii Glucuronide [cytosol] | several | - | - | -
beta-glucuronidase reaction product export Paroxetine Mii | Paroxetine Mii [cytosol] → Paroxetine Mii [extracellular space] | several | - | - | -
Glucuronate transport in via proton symport Paroxetine Mi Glucuronide | H+ [extracellular space] + Paroxetine Mi Glucuronide [extracellular space] → H+ [cytosol] + Paroxetine Mi Glucuronide [cytosol] | several | - | - | -
beta-glucuronidase reaction product export Paroxetine Mi | Paroxetine Mi [cytosol] → Paroxetine Mi [extracellular space] | several | - | - | -
Glucuronate transport in via proton symport pitavastatin-glucuronide | H+ [extracellular space] + pitavastatin-glucuronide [extracellular space] → H+ [cytosol] + pitavastatin-glucuronide [cytosol] | several | - | - | -
beta-glucuronidase reaction product export pitavastatin | pitavastatin [cytosol] → pitavastatin [extracellular space] | several | - | - | -
Glucuronate transport in via proton symport pravastatin glucuronide | H+ [extracellular space] + pravastatin glucuronide [extracellular space] → H+ [cytosol] + pravastatin glucuronide [cytosol] | several | - | - | -
beta-glucuronidase reaction product export pravastatin | pravastatin [cytosol] → pravastatin [extracellular space] | several | - | - | -
Glucuronate transport in via proton symport Lactam N-Glucuronide Of R406 | H+ [extracellular space] + Lactam N-Glucuronide Of R406 [extracellular space] → H+ [cytosol] + Lactam N-Glucuronide Of R406 [cytosol] | several | - | - | -
beta-glucuronidase reaction product export R406 | R406 [cytosol] → R406 [extracellular space] | several | - | - | -
Glucuronate transport in via proton symport Glucuronide R529 | H+ [extracellular space] + Glucuronide R529 [extracellular space] → H+ [cytosol] + Glucuronide R529 [cytosol] | several | - | - | -
beta-glucuronidase reaction product export R529 | R529 [cytosol] → R529 [extracellular space] | several | - | - | -
beta-glucuronidase reaction product export regorafenib | Regorafenib [cytosol] → Regorafenib [extracellular space] | several | - | - | -
Glucuronate transport in via proton symport Repaglinide Acyl-Beta-D-Glucuronide | H+ [extracellular space] + Repaglinide Acyl-Beta-D-Glucuronide [extracellular space] → H+ [cytosol] + Repaglinide Acyl-Beta-D-Glucuronide [cytosol] | several | - | - | -
beta-glucuronidase reaction product export Repaglinide | Repaglinide [cytosol] → Repaglinide [extracellular space] | several | - | - | -
riboflavin transport in via proton symport reversible | H+ [extracellular space] + Riboflavin [extracellular space] ⇌ H+ [cytosol] + Riboflavin [cytosol] | several | - | GCWU000342_RS07040 | -
L-rhamnose transport via proton symport | H+ [extracellular space] + L-Rhamnose [extracellular space] ⇌ H+ [cytosol] + L-Rhamnose [cytosol] | several | - | - | -
Glucuronate transport in via proton symport SKF 104557 Carbamyl Glucuronide | H+ [extracellular space] + SKF 104557 Carbamyl Glucuronide [extracellular space] → H+ [cytosol] + SKF 104557 Carbamyl Glucuronide [cytosol] | several | - | - | -
beta-glucuronidase reaction product export SKF 104557  (N-Despropyl Ropinirole) | SKF 104557 (N-Despropyl Ropinirole) [cytosol] → SKF 104557 (N-Despropyl Ropinirole) [extracellular space] | several | - | - | -
Glucuronate transport in via proton symport SKF 96990 Glucuronide | H+ [extracellular space] + SKF 96990 Glucuronide [extracellular space] → H+ [cytosol] + SKF 96990 Glucuronide [cytosol] | several | - | - | -
beta-glucuronidase reaction product export SKF 96990 | SKF 96990 [cytosol] → SKF 96990 [extracellular space] | several | - | - | -
Glucuronate transport in via proton symport SKF 89124 Glucuronide | H+ [extracellular space] + SKF 89124 Glucuronide [extracellular space] → H+ [cytosol] + SKF 89124 Glucuronide [cytosol] | several | - | - | -
beta-glucuronidase reaction product export Hydroxy Ropinirole | Hydroxy Ropinirole [cytosol] → Hydroxy Ropinirole [extracellular space] | several | - | - | -
Glucuronate transport in via proton symport rosuvastatin-glucuronide | H+ [extracellular space] + rosuvastatin-glucuronide [extracellular space] → H+ [cytosol] + rosuvastatin-glucuronide [cytosol] | several | - | - | -
beta-glucuronidase reaction product export rosuvastatin | rosuvastatin [cytosol] → rosuvastatin [extracellular space] | several | - | - | -
Glucuronate transport in via proton symport R-6-Hydroxywarfarin Glucuronate | R-6-Hydroxywarfarin Glucuronate [extracellular space] + H+ [extracellular space] → R-6-Hydroxywarfarin Glucuronate [cytosol] + H+ [cytosol] | several | - | - | -
beta-glucuronidase reaction product export R-6-Hydroxywarfarin | R-6-Hydroxywarfarin [cytosol] → R-6-Hydroxywarfarin [extracellular space] | several | - | - | -
Glucuronate transport in via proton symport R-7-Hydroxy Warfarin Glucuronate | R-7-Hydroxy Warfarin Glucuronate [extracellular space] + H+ [extracellular space] → R-7-Hydroxy Warfarin Glucuronate [cytosol] + H+ [cytosol] | several | - | - | -
beta-glucuronidase reaction product export R-7-Hydroxywarfarin | R-7-Hydroxywarfarin [cytosol] → R-7-Hydroxywarfarin [extracellular space] | several | - | - | -
Glucuronate transport in via proton symport R-8-Hydroxywarfarin Glucuronate | R-8-Hydroxywarfarin Glucuronate [extracellular space] + H+ [extracellular space] → R-8-Hydroxywarfarin Glucuronate [cytosol] + H+ [cytosol] | several | - | - | -
beta-glucuronidase reaction product export R-8-Hydroxywarfarin | R-8-Hydroxywarfarin [cytosol] → R-8-Hydroxywarfarin [extracellular space] | several | - | - | -
salicin transport via PEP:Pyr PTS | Phosphoenolpyruvate [cytosol] + Salicin [extracellular space] → Pyruvate [cytosol] + Salicin 6-phosphate [cytosol] | several | - | unknown genes and GCWU000342_RS09605 and unknown gene | -
D sorbitol transport via PEPPyr PTS | Phosphoenolpyruvate [cytosol] + D-glucitol [extracellular space] → Pyruvate [cytosol] + D-Sorbitol 6-phosphate [cytosol] | several | - | unknown gene and GCWU000342_RS09605 and unknown genes | -
beta-glucuronidase reaction product export Sb-611855 (Intermediate Of M3) | Sb-611855 (Intermediate Of M3) [cytosol] → Sb-611855 (Intermediate Of M3) [extracellular space] | several | - | - | -
beta-glucuronidase reaction product export Sb_Y (Intermediate Of M4) | Sb_Y (Intermediate Of M4) [cytosol] → Sb_Y (Intermediate Of M4) [extracellular space] | several | - | - | -
Glucuronate transport in via proton symport SCH 488128 | H+ [extracellular space] + SCH 488128 [extracellular space] → H+ [cytosol] + SCH 488128 [cytosol] | several | - | - | -
Glucuronate transport in via proton symport SCH 57871 Glucuronide | H+ [extracellular space] + SCH 57871 Glucuronide [extracellular space] → H+ [cytosol] + SCH 57871 Glucuronide [cytosol] | several | - | - | -
beta-glucuronidase reaction product export SCH 57871 | SCH 57871 [cytosol] → SCH 57871 [extracellular space] | several | - | - | -
Glucuronate transport in via proton symport Nw 1689 Acyl Glucuronide | H+ [extracellular space] + Nw 1689 Acyl Glucuronide [extracellular space] → H+ [cytosol] + Nw 1689 Acyl Glucuronide [cytosol] | several | - | - | -
beta-glucuronidase reaction product export Nw 1689 (N-Dealkylated Safinamide) | Nw 1689 (N-Dealkylated Safinamide) [cytosol] → Nw 1689 (N-Dealkylated Safinamide) [extracellular space] | several | - | - | -
Glucuronate transport in via proton symport Sulfathiazole Glucuronide | H+ [extracellular space] + Sulfathiazole Glucuronide [extracellular space] → H+ [cytosol] + Sulfathiazole Glucuronide [cytosol] | several | - | - | -
beta-glucuronidase reaction product export Sulfathiazole | Sulfathiazole [cytosol] → Sulfathiazole [extracellular space] | several | - | - | -
Siroheme transport via ABC system | ATP [cytosol] + H2O [cytosol] + Siroheme [extracellular space] → ADP [cytosol] + H+ [cytosol] + phosphate [cytosol] + Siroheme [cytosol] | several | - | - | -
Glucuronate transport in via proton symport simvastatin-acyl-glucuronide | H+ [extracellular space] + simvastatin-acyl-glucuronide [extracellular space] → H+ [cytosol] + simvastatin-acyl-glucuronide [cytosol] | several | - | - | -
Glucuronate transport in via proton symport 2-Sulfamoylacetylphenol Glucuronide | H+ [extracellular space] + 2-Sulfamoylacetylphenol Glucuronide [extracellular space] → H+ [cytosol] + 2-Sulfamoylacetylphenol Glucuronide [cytosol] | several | - | - | -
beta-glucuronidase reaction product export 2-Sulfamoylacetylphenol | 2-Sulfamoylacetylphenol [cytosol] → 2-Sulfamoylacetylphenol [extracellular space] | several | - | - | -
beta-glucuronidase reaction product export simvastatin dihydroxy acid form | simvastatin dihydroxy acid form [cytosol] → simvastatin dihydroxy acid form [extracellular space] | several | - | - | -
Glucuronate transport in via proton symport SN38 glucuronide | H+ [extracellular space] + SN38 glucuronide [extracellular space] → H+ [cytosol] + SN38 glucuronide [cytosol] | several | - | - | -
beta-glucuronidase reaction product export SN-38 (active metabolite of irinotecan) | SN-38 [cytosol] → SN-38 [extracellular space] | several | - | - | -
sulfate transport in via proton symport | H+ [extracellular space] + sulfate [extracellular space] ⇌ H+ [cytosol] + sulfate [cytosol] | several | - | - | -
spermidine transport via ABC system | ATP [cytosol] + H2O [cytosol] + Spermidine [extracellular space] → ADP [cytosol] + H+ [cytosol] + phosphate [cytosol] + Spermidine [cytosol] | several | 3.6.3.31 | - | -
Glucuronate transport in via proton symport Sulfinpyrazone Glucuronide | H+ [extracellular space] + Sulfinpyrazone Glucuronide [extracellular space] → H+ [cytosol] + Sulfinpyrazone Glucuronide [cytosol] | several | - | - | -
Glucuronate transport in via proton symport Sulfinpyrazone Sulfone Glucuronide | H+ [extracellular space] + Sulfinpyrazone Sulfone Glucuronide [extracellular space] → H+ [cytosol] + Sulfinpyrazone Sulfone Glucuronide [cytosol] | several | - | - | -
beta-glucuronidase reaction product export Sulfinpyrazone Sulfone | Sulfinpyrazone Sulfone [cytosol] → Sulfinpyrazone Sulfone [extracellular space] | several | - | - | -
beta-glucuronidase reaction product export Sulfinpyrazone | Sulfinpyrazone [cytosol] → Sulfinpyrazone [extracellular space] | several | - | - | -
Glucuronate transport in via proton symport Sitagliptin M3 (Ether Glucuronide Conjugate Of A Hydroxylated Derivative) | H+ [extracellular space] + Sitagliptin M3 (Ether Glucuronide Conjugate Of A Hydroxylated Derivative) [extracellular space] → H+ [cytosol] + Sitagliptin M3 (Ether Glucuronide Conjugate Of A Hydroxylated Derivative) [cytosol] | several | - | - | -
Glucuronate transport in via proton symport Sitagliptin M4 (N-Carbomyl Glucuronide Conjugate) | H+ [extracellular space] + Sitagliptin M4 (N-Carbomyl Glucuronide Conjugate) [extracellular space] → H+ [cytosol] + Sitagliptin M4 (N-Carbomyl Glucuronide Conjugate) [cytosol] | several | - | - | -
beta-glucuronidase reaction product export Sitagliptin | Sitagliptin [cytosol] → Sitagliptin [extracellular space] | several | - | - | -
stachyose transport via ABC system (import) | ATP [cytosol] + H2O [cytosol] + Stachyose [extracellular space] → ADP [cytosol] + H+ [cytosol] + phosphate [cytosol] + Stachyose [cytosol] | several | - | - | -
succinate transport via proton symport | H+ [extracellular space] + Succinate [extracellular space] ⇌ H+ [cytosol] + Succinate [cytosol] | several | - | - | -
sucrose transport via PEP:Pyr PTS | Phosphoenolpyruvate [cytosol] + Sucrose [extracellular space] → Pyruvate [cytosol] + Sucrose 6-phosphate [cytosol] | several | 2.7.1.69 | unknown genes and GCWU000342_RS09605 and unknown gene | -
Glucuronate transport in via proton symport S-4-Hydroxywarfarin Glucuronate | S-4-Hydroxywarfarin Glucuronate [extracellular space] + H+ [extracellular space] → S-4-Hydroxywarfarin Glucuronate [cytosol] + H+ [cytosol] | several | - | - | -
beta-glucuronidase reaction product export S-4-Hydroxywarfarin | S-4-Hydroxywarfarin [cytosol] → S-4-Hydroxywarfarin [extracellular space] | several | - | - | -
Glucuronate transport in via proton symport S-6-Hydroxywarfarin Glucuronate | S-6-Hydroxywarfarin Glucuronate [extracellular space] + H+ [extracellular space] → S-6-Hydroxywarfarin Glucuronate [cytosol] + H+ [cytosol] | several | - | - | -
beta-glucuronidase reaction product export S-6-Hydroxywarfarin | S-6-Hydroxywarfarin [cytosol] → S-6-Hydroxywarfarin [extracellular space] | several | - | - | -
Glucuronate transport in via proton symport N-(2-Methyl-3-Chlorophenyl)-Anthranilic Acid | H+ [extracellular space] + N-(2-Methyl-3-Chlorophenyl)-Anthranilic Acid [extracellular space] → H+ [cytosol] + N-(2-Methyl-3-Chlorophenyl)-Anthranilic Acid [cytosol] | several | - | - | -
taurine transport via ABC system | ATP [cytosol] + H2O [cytosol] + Taurine [extracellular space] → ADP [cytosol] + H+ [cytosol] + phosphate [cytosol] + Taurine [cytosol] | several | 3.6.3.36 | GCWU000342_RS00455 | -
Glucuronate transport in via proton symport Troglitazone Glucuronide | H+ [extracellular space] + Troglitazone Glucuronide [extracellular space] → H+ [cytosol] + Troglitazone Glucuronide [cytosol] | several | - | - | -
beta-glucuronidase reaction product export Troglitazone | Troglitazone [cytosol] → Troglitazone [extracellular space] | several | - | - | -
Thiamine Transport in via Proton Antiport | H+ [cytosol] + Thiamin [extracellular space] ⇌ H+ [extracellular space] + Thiamin [cytosol] | several | - | - | -
beta-glucuronidase reaction product export thiomethyl-sulphoxide-conjugate-acetaminophen | thiomethyl-sulphoxide-conjugate-acetaminophen [cytosol] → thiomethyl-sulphoxide-conjugate-acetaminophen [extracellular space] | several | - | - | -
beta-glucuronidase reaction product export Tolfenamic Acid 1A | Tolfenamic Acid 1A [cytosol] → Tolfenamic Acid 1A [extracellular space] | several | - | - | -
beta-glucuronidase reaction product export Tolfenamic Acid 1B | Tolfenamic Acid 1B [cytosol] → Tolfenamic Acid 1B [extracellular space] | several | - | - | -
beta-glucuronidase reaction product export Tolfenamic Acid 1X | Tolfenamic Acid 1X [cytosol] → Tolfenamic Acid 1X [extracellular space] | several | - | - | -
beta-glucuronidase reaction product export Tolfenamic Acid 2A | Tolfenamic Acid 2A [cytosol] → Tolfenamic Acid 2A [extracellular space] | several | - | - | -
beta-glucuronidase reaction product export Tolfenamic Acid 2 | Tolfenamic Acid 2 [cytosol] → Tolfenamic Acid 2 [extracellular space] | several | - | - | -
beta-glucuronidase reaction product export Tolfenamic Acid 3 | Tolfenamic Acid 3 [cytosol] → Tolfenamic Acid 3 [extracellular space] | several | - | - | -
beta-glucuronidase reaction product export Tolfenamic Acid 4 | Tolfenamic Acid 4 [cytosol] → Tolfenamic Acid 4 [extracellular space] | several | - | - | -
Glucuronate transport in via proton symport N-(2-Hydroxymethyl-3-Chlorophenyl)-Anthranilic Acid | H+ [extracellular space] + N-(2-Hydroxymethyl-3-Chlorophenyl)-Anthranilic Acid [extracellular space] → H+ [cytosol] + N-(2-Hydroxymethyl-3-Chlorophenyl)-Anthranilic Acid [cytosol] | several | - | - | -
Glucuronate transport in via proton symport N-(2-Hydroxymethyl-3-Chloro-4-Hydroxyphenyl)-Anthranilic Acid | H+ [extracellular space] + N-(2-Hydroxymethyl-3-Chloro-4-Hydroxyphenyl)-Anthranilic Acid [extracellular space] → H+ [cytosol] + N-(2-Hydroxymethyl-3-Chloro-4-Hydroxyphenyl)-Anthranilic Acid [cytosol] | several | - | - | -
Glucuronate transport in via proton symport N-(2-Formyl-3-Chlorophenyl) Anthranilic Acid | H+ [extracellular space] + N-(2-Formyl-3-Chlorophenyl) Anthranilic Acid [extracellular space] → H+ [cytosol] + N-(2-Formyl-3-Chlorophenyl) Anthranilic Acid [cytosol] | several | - | - | -
Glucuronate transport in via proton symport Tolfenamic Acid M4A | H+ [extracellular space] + Tolfenamic Acid M4A [extracellular space] → H+ [cytosol] + Tolfenamic Acid M4A [cytosol] | several | - | - | -
Glucuronate transport in via proton symport N-(2-Methyl-3- Chloro-4-Hydroxyphenyl)-Anthranilic Acid | H+ [extracellular space] + N-(2-Methyl-3- Chloro-4-Hydroxyphenyl)-Anthranilic Acid [extracellular space] → H+ [cytosol] + N-(2-Methyl-3- Chloro-4-Hydroxyphenyl)-Anthranilic Acid [cytosol] | several | - | - | -
Glucuronate transport in via proton symport Tolfenamic Acid M5A | H+ [extracellular space] + Tolfenamic Acid M5A [extracellular space] → H+ [cytosol] + Tolfenamic Acid M5A [cytosol] | several | - | - | -
Glucuronate transport in via proton symport Tolfenamic Acid M5B | H+ [extracellular space] + Tolfenamic Acid M5B [extracellular space] → H+ [cytosol] + Tolfenamic Acid M5B [cytosol] | several | - | - | -
Glucuronate transport in via proton symport N-(2-Carboxy-3-Chlorophenyl)-Anthranilic Acid | H+ [extracellular space] + N-(2-Carboxy-3-Chlorophenyl)-Anthranilic Acid [extracellular space] → H+ [cytosol] + N-(2-Carboxy-3-Chlorophenyl)-Anthranilic Acid [cytosol] | several | - | - | -
Glucuronate transport in via proton symport N-(2-Methyl-3-Chloro-4-Metoxyphenyl)-Anthranilic Acid | H+ [extracellular space] + N-(2-Methyl-3-Chloro-4-Metoxyphenyl)-Anthranilic Acid [extracellular space] → H+ [cytosol] + N-(2-Methyl-3-Chloro-4-Metoxyphenyl)-Anthranilic Acid [cytosol] | several | - | - | -
beta-glucuronidase reaction product export Tolfenamic Acid | Tolfenamic Acid [cytosol] → Tolfenamic Acid [extracellular space] | several | - | - | -
Glucuronate transport in via proton symport Telmisartan Glucuronide | H+ [extracellular space] + Telmisartan Glucuronide [extracellular space] → H+ [cytosol] + Telmisartan Glucuronide [cytosol] | several | - | - | -
beta-glucuronidase reaction product export Telmisartan | Telmisartan [cytosol] → Telmisartan [extracellular space] | several | - | - | -
beta-glucuronidase reaction product export thiomethyl-conjugate-acetaminophen | thiomethyl-conjugate-acetaminophen [cytosol] → thiomethyl-conjugate-acetaminophen [extracellular space] | several | - | - | -
Glucuronate transport in via proton symport Tolcapone N-Acetyl Amino Glucuronide | H+ [extracellular space] + Tolcapone N-Acetyl Amino Glucuronide [extracellular space] → H+ [cytosol] + Tolcapone N-Acetyl Amino Glucuronide [cytosol] | several | - | - | -
beta-glucuronidase reaction product export Tolcapone N-Acetyl Amino Metabolite | Tolcapone N-Acetyl Amino Metabolite [cytosol] → Tolcapone N-Acetyl Amino Metabolite [extracellular space] | several | - | - | -
Glucuronate transport in via proton symport Tolcapone Amine Glucuronide | H+ [extracellular space] + Tolcapone Amine Glucuronide [extracellular space] → H+ [cytosol] + Tolcapone Amine Glucuronide [cytosol] | several | - | - | -
beta-glucuronidase reaction product export Tolcapone Amine Derivative | Tolcapone Amine Derivative [cytosol] → Tolcapone Amine Derivative [extracellular space] | several | - | - | -
Glucuronate transport in via proton symport Tolcapone 3-Beta-D-Glucuronide | H+ [extracellular space] + Tolcapone 3-Beta-D-Glucuronide [extracellular space] → H+ [cytosol] + Tolcapone 3-Beta-D-Glucuronide [cytosol] | several | - | - | -
beta-glucuronidase reaction product export Tolcapone?è | Tolcapone [cytosol] → Tolcapone [extracellular space] | several | - | - | -
beta-glucuronidase reaction product export Tempol Hydroxylamine | Tempol Hydroxylamine [cytosol] → Tempol Hydroxylamine [extracellular space] | several | - | - | -
Glucuronate transport in via proton symport Tempol 1-O-Glucuronide And 4-O-Glucoside | H+ [extracellular space] + Tempol 1-O-Glucuronide And 4-O-Glucoside [extracellular space] → H+ [cytosol] + Tempol 1-O-Glucuronide And 4-O-Glucoside [cytosol] | several | - | - | -
Glucuronate transport in via proton symport Tempol 4-O-Glucuronide | H+ [extracellular space] + Tempol 4-O-Glucuronide [extracellular space] → H+ [cytosol] + Tempol 4-O-Glucuronide [cytosol] | several | - | - | -
beta-glucuronidase reaction product export Tempol 4-O-Glucoside | Tempol 4-O-Glucoside [cytosol] → Tempol 4-O-Glucoside [extracellular space] | several | - | - | -
trehalose transport via PEP:Pyr PTS | Phosphoenolpyruvate [cytosol] + Trehalose [extracellular space] → Pyruvate [cytosol] + alpha,alpha-Trehalose 6-phosphate [cytosol] | several | 2.7.1.69 | unknown genes and GCWU000342_RS09605 and unknown gene | -
L-tryptophan reversible transport via proton symport | H+ [extracellular space] + L-tryptophan [extracellular space] ⇌ H+ [cytosol] + L-tryptophan [cytosol] | several | - | - | -
Glucuronate transport in via proton symport thiomethyl-sulphoxide-acetaminophen-glucuronide | H+ [extracellular space] + thiomethyl-sulphoxide-acetaminophen-glucuronide [extracellular space] → H+ [cytosol] + thiomethyl-sulphoxide-acetaminophen-glucuronide [cytosol] | several | - | - | -
L-tyrosine reversible transport via proton symport | H+ [extracellular space] + L-tyrosine [extracellular space] ⇌ H+ [cytosol] + L-tyrosine [cytosol] | several | - | - | -
uracil transport in via proton symport reversible | H+ [extracellular space] + uracil [extracellular space] ⇌ H+ [cytosol] + uracil [cytosol] | several | - | GCWU000342_RS01170 | -
zinc transport via ABC system | ATP [cytosol] + H2O [cytosol] + Zinc [extracellular space] → ADP [cytosol] + H+ [cytosol] + phosphate [cytosol] + Zinc [cytosol] | several | 3.6.3.5 | (GCWU000342_RS00175 or GCWU000342_RS02820) and (GCWU000342_RS00170 or GCWU000342_RS02815) and (GCWU000342_RS00165 or GCWU000342_RS02810) | -
Major Facilitator (Mfs) Tcdb:2.A.18.6.3 | L-glutamate [extracellular space] + Sodium [extracellular space] → L-glutamate [cytosol] + Sodium [cytosol] | several | - | GCWU000342_RS02765 or GCWU000342_RS03030 | -
Major Facilitator(MFS) TCDB:2.A.1.14.6 | Chloride [extracellular space] ⇌ Chloride [cytosol] | several | - | GCWU000342_RS01355 | -
7-Aminoclonazepam transport, reversible, hypothetical reaction | 7-Aminoclonazepam [extracellular space] ⇌ 7-Aminoclonazepam [cytosol] | several | - | - | -
7-Amino Nitrozepam transport, reversible, hypothetical reaction | 7-Amino Nitrozepam [extracellular space] ⇌ 7-Amino Nitrozepam [cytosol] | several | - | - | -
Clonazepam transport, reversible, hypothetical reaction | Clonazepam [extracellular space] ⇌ Clonazepam [cytosol] | several | - | - | -
Nitrosochloramphenicol transport, reversible, hypothetical reaction | Nitrosochloramphenicol [extracellular space] ⇌ Nitrosochloramphenicol [cytosol] | several | - | - | -
Nitrazepam transport, reversible, hypothetical reaction | Nitrazepam, Benzalin, Neozepam [extracellular space] ⇌ Nitrazepam, Benzalin, Neozepam [cytosol] | several | - | - | -
beta-glucuronidase reaction product export Chloramphenicol | Chloramphenicol [cytosol] → Chloramphenicol [extracellular space] | several | - | - | -
Chloramphenicol transport, reversible, hypothetical reaction | Chloramphenicol [extracellular space] ⇌ Chloramphenicol [cytosol] | several | - | - | -
Copper transport via ABC system | ATP [cytosol] + Cu2+ [extracellular space] + H2O [cytosol] → ADP [cytosol] + Cu2+ [cytosol] + H+ [cytosol] + phosphate [cytosol] | several | 3.6.3.4 | GCWU000342_RS09715 or GCWU000342_RS04115 or GCWU000342_RS02395 or GCWU000342_RS02490 | -
Copper export via ATPase | ATP [cytosol] + Cu2+ [cytosol] + H2O [cytosol] → ADP [cytosol] + Cu2+ [extracellular space] + H+ [cytosol] + phosphate [cytosol] | several | 3.6.3, 3.6.3.4 | GCWU000342_RS02490 or GCWU000342_RS02395 or GCWU000342_RS04115 or GCWU000342_RS09715 | -
Glucuronate transport in via proton symport Hesperetin 3-O-Glucuronide (Aglycone Of Hesperidin) | H+ [extracellular space] + Hesperetin 3-O-Glucuronide (Aglycone Of Hesperidin) [extracellular space] → H+ [cytosol] + Hesperetin 3-O-Glucuronide (Aglycone Of Hesperidin) [cytosol] | several | - | - | -
beta-glucuronidase reaction product export Hesperetin 3-O-Glucuronide (Aglycone Of Hesperidin) | Hesperetin 3-O-Glucuronide (Aglycone Of Hesperidin) [cytosol] → Hesperetin 3-O-Glucuronide (Aglycone Of Hesperidin) [extracellular space] | several | - | - | -
Glucuronate transport in via proton symport Hesperetin 7-O-Glucuronide (Aglycone Of Hesperidin) | H+ [extracellular space] + Hesperetin 7-O-Glucuronide (Aglycone Of Hesperidin) [extracellular space] → H+ [cytosol] + Hesperetin 7-O-Glucuronide (Aglycone Of Hesperidin) [cytosol] | several | - | - | -
beta-glucuronidase reaction product export Hesperetin 7-O-Glucuronide (Aglycone Of Hesperidin) | Hesperetin 7-O-Glucuronide (Aglycone Of Hesperidin) [cytosol] → Hesperetin 7-O-Glucuronide (Aglycone Of Hesperidin) [extracellular space] | several | - | - | -
potassium transport via uniport reversible (facilitated diffusion) | potassium [extracellular space] ⇌ potassium [cytosol] | several | - | - | -
potassium proton antiporter irreversible | H+ [extracellular space] + potassium [cytosol] → H+ [cytosol] + potassium [extracellular space] | several | - | GCWU000342_RS01150 or GCWU000342_RS01155 | -
magnesium transport via ABC system | ATP [cytosol] + H2O [cytosol] + magnesium [extracellular space] → ADP [cytosol] + H+ [cytosol] + magnesium [cytosol] + phosphate [cytosol] | several | 3.6.3.2 | - | -
magnesium transport in/out via permease (no H+) | magnesium [cytosol] ⇌ magnesium [extracellular space] | several | - | GCWU000342_RS06380 | -
D-ribose transport out via ABC system | ATP [cytosol] + H2O [cytosol] + D-ribose [cytosol] → ADP [cytosol] + H+ [cytosol] + phosphate [cytosol] + D-ribose [extracellular space] | several | - | unknown gene and GCWU000342_RS09135 and GCWU000342_RS09130 and unknown gene | -
D-ribose transport via ABC system | ATP [cytosol] + H2O [cytosol] + D-ribose [extracellular space] → ADP [cytosol] + H+ [cytosol] + phosphate [cytosol] + D-ribose [cytosol] | several | 3.6.3.17 | GCWU000342_RS09135 and unknown genes and GCWU000342_RS09130 | -
Glucuronate transport in via proton symport N-(2-Methyl-3-Chloro-5-Hydroxyphenyl)-Anthranilic Acid | H+ [extracellular space] + N-(2-Methyl-3-Chloro-5-Hydroxyphenyl)-Anthranilic Acid [extracellular space] → H+ [cytosol] + N-(2-Methyl-3-Chloro-5-Hydroxyphenyl)-Anthranilic Acid [cytosol] | several | - | - | -
beta-glucuronidase reaction product export N-(2-Methyl-3-Chloro-5-Hydroxyphenyl)-Anthranilic Acid | N-(2-Methyl-3-Chloro-5-Hydroxyphenyl)-Anthranilic Acid [cytosol] → N-(2-Methyl-3-Chloro-5-Hydroxyphenyl)-Anthranilic Acid [extracellular space] | several | - | - | -

Subsystem: Transport, extracellular